A KEGG organism pathway
Organism: Treponema peruense (Prokaryotes > Bacteria > Spirochaetota > Treponema)
The steps and any description are KEGG's general ones. This genome's genes are matched to them by orthology.

[Reaction sequence 1]
(1) L-Aspartate => 4-Phospho-L-aspartate. ATP + L-Aspartate <=> ADP + 4-Phospho-L-aspartate (R00480, EC 2.7.2.4). Catalysed by aspartate kinase: IWA51_04180; bifunctional aspartokinase / homoserine dehydrogenase 1: thrA (IWA51_03300).
(2) 4-Phospho-L-aspartate => L-Aspartate 4-semialdehyde. L-Aspartate 4-semialdehyde + Orthophosphate + NADP+ <=> 4-Phospho-L-aspartate + NADPH + H+ (R02291, EC 1.2.1.11). Catalysed by aspartate-semialdehyde dehydrogenase: asd (IWA51_08575).
(3) L-Aspartate 4-semialdehyde <=> L-Homoserine. L-Homoserine + NAD+ <=> L-Aspartate 4-semialdehyde + NADH + H+ (R01773, EC 1.1.1.3). Catalysed by bifunctional aspartokinase / homoserine dehydrogenase 1: thrA. Alternatively: L-Homoserine + NADP+ <=> L-Aspartate 4-semialdehyde + NADPH + H+ (R01775, EC 1.1.1.3). Catalysed by bifunctional aspartokinase / homoserine dehydrogenase 1: thrA.
(4) L-Homoserine => O-Phospho-L-homoserine. ATP + L-Homoserine <=> ADP + O-Phospho-L-homoserine (R01771, EC 2.7.1.39). Catalysed by phosphoserine / homoserine phosphotransferase: thrH (IWA51_02805).
(5) O-Phospho-L-homoserine => L-Threonine. O-Phospho-L-homoserine + H2O <=> L-Threonine + Orthophosphate (R01466, EC 4.2.3.1). Catalysed by threonine synthase: IWA51_02495, thrC (IWA51_06425).

[Reaction sequence 2]
(1) 3-Phospho-D-glycerate <=> 3-Phosphonooxypyruvate. 3-Phospho-D-glycerate + NAD+ <=> 3-Phosphonooxypyruvate + NADH + H+ (R01513, EC 1.1.1.95). Catalysed by D-3-phosphoglycerate dehydrogenase / 2-oxoglutarate reductase: IWA51_10980.
(2) 3-Phosphonooxypyruvate <=> O-Phospho-L-serine. O-Phospho-L-serine + 2-Oxoglutarate <=> 3-Phosphonooxypyruvate + L-Glutamate (R04173, EC 2.6.1.52). Catalysed by phosphoserine aminotransferase: serC (IWA51_10975).
(3) O-Phospho-L-serine => L-Serine. O-Phospho-L-serine + H2O <=> L-Serine + Orthophosphate (R00582, EC 3.1.3.3). Catalysed by phosphoserine / homoserine phosphotransferase: thrH.

[Further reactions]
* Glycine <=> L-Serine. 5,10-Methylenetetrahydrofolate + Glycine + H2O <=> Tetrahydrofolate + L-Serine (R00945, EC 2.1.2.1). Catalysed by glycine hydroxymethyltransferase: IWA51_08855.
* L-Serine => Pyruvate. L-Serine <=> Pyruvate + Ammonia (R00220, EC 4.3.1.17). Catalysed by L-serine dehydratase: sdaAB (IWA51_02130), sdaAA (IWA51_02135).
* L-Serine => L-Tryptophan. L-Serine + Indoleglycerol phosphate <=> L-Tryptophan + D-Glyceraldehyde 3-phosphate + H2O (R02722, EC 4.2.1.20). Catalysed by tryptophan synthase alpha chain: trpA (IWA51_10770); tryptophan synthase beta chain: trpB (IWA51_10765).
* D-Glycerate <=> Hydroxypyruvate. D-Glycerate + NAD+ <=> Hydroxypyruvate + NADH + H+ (R01388, EC 1.1.1.29). Catalysed by glycerate dehydrogenase: IWA51_07320.
* 2-Phospho-D-glycerate <=> 3-Phospho-D-glycerate (R01518, EC 5.4.2.12). Catalysed by 2,3-bisphosphoglycerate-independent phosphoglycerate mutase: IWA51_09365.

This pathway is Glycine, serine and threonine metabolism - Treponema peruense.
KEGG pathway tper00260
Class: Metabolism > Amino acid metabolism

[Modules complete in this genome]
* Serine biosynthesis, glycerate-3P => serine (M00020)
* Threonine biosynthesis, aspartate => homoserine => threonine (M00018)
